One subsystem of Vibrio_splendidus_S52_bc47_testmultiplegenomes (TheMEMOLab/SalmonMicrobialGenomeAtlas_SMGA), a genome-scale metabolic model of Vibrio splendidus: 22 reactions and 32 genes.

- 5-Deoxyadenosine + H2O => 5-deoxyribose + Adenine in the cytosol. 5-deoxyadenosine nuclosidase, no gene assigned.
- N-acetyl-L-glutamate(2-) + ATP => N-acetyl-L-gamma-glutamyl phosphate(3-) + ADP in the cytosol. acetylglutamate kinase (EC 2.7.2.8), encoded by Vibrio_splendidus_S52_bc47__testmultiplegenomes.RAST.CDS.1288.
- Allophanate + H2O + 3 H+ => 2 CO2 + 2 Ammonium in the cytosol. allophanate hydrolase (EC 3.5.1.54), encoded by Vibrio_splendidus_S52_bc47__testmultiplegenomes.RAST.CDS.3455 and (Vibrio_splendidus_S52_bc47__testmultiplegenomes.RAST.CDS.3453 or Vibrio_splendidus_S52_bc47__testmultiplegenomes.RAST.CDS.3454).
- L-arginine + H2O => L-citrulline + Ammonium in the cytosol. Arginine deiminase, encoded by Vibrio_splendidus_S52_bc47__testmultiplegenomes.RAST.CDS.1435 or Vibrio_splendidus_S52_bc47__testmultiplegenomes.RAST.CDS.1250.
- L-arginine + H+ => agmatinium(2+) + CO2 in the cytosol. arginine decarboxylase (EC 4.1.1.19), encoded by Vibrio_splendidus_S52_bc47__testmultiplegenomes.RAST.CDS.2338.
- agmatinium(2+) + H2O => Putrescine + Urea in the cytosol. agmatinase (EC 3.5.3.11), encoded by Vibrio_splendidus_S52_bc47__testmultiplegenomes.RAST.CDS.2339.
- L-Aspartate 4-semialdehyde + NADPH + Putrescine <=> Carboxyspermidine + H2O + NADP+ in the cytosol. carboxyspermidine:NADP+ oxidoreductase (EC 1.5.1.43), encoded by Vibrio_splendidus_S52_bc47__testmultiplegenomes.RAST.CDS.2236.
- Carboxyspermidine + 2 H+ => CO2 + Spermidine in the cytosol. carboxyspermidine decarboxylase (EC 4.1.1, 4.1.1.96), encoded by Vibrio_splendidus_S52_bc47__testmultiplegenomes.RAST.CDS.2237.
- H2O + 2 H+ + Urea => CO2 + 2 Ammonium in the cytosol. urease (EC 3.5.1.5), encoded by (Vibrio_splendidus_S52_bc47__testmultiplegenomes.RAST.CDS.419 and Vibrio_splendidus_S52_bc47__testmultiplegenomes.RAST.CDS.426 and Vibrio_splendidus_S52_bc47__testmultiplegenomes.RAST.CDS.422 and Vibrio_splendidus_S52_bc47__testmultiplegenomes.RAST.CDS.420) or (Vibrio_splendidus_S52_bc47__testmultiplegenomes.RAST.CDS.425 and Vibrio_splendidus_S52_bc47__testmultiplegenomes.RAST.CDS.424 and Vibrio_splendidus_S52_bc47__testmultiplegenomes.RAST.CDS.423).
- L-arginine + Succinyl-CoA => CoA + H+ + N2-Succinyl-L-arginine in the cytosol. Arginine succinyltransferase (EC 2.3.1.109), encoded by Vibrio_splendidus_S52_bc47__testmultiplegenomes.RAST.CDS.1317.
- ATP + CO2 + Ammonium <=> ADP + Carbamoyl phosphate + 2 H+ in the cytosol. Carbamate kinase (EC 2.7.2.2), encoded by Vibrio_splendidus_S52_bc47__testmultiplegenomes.RAST.CDS.1249 or Vibrio_splendidus_S52_bc47__testmultiplegenomes.RAST.CDS.4283.
- creatinine + H2O + H+ <=> N-Methylhydantoin + Ammonium in the cytosol. Creatinine iminohydrolase, encoded by Vibrio_splendidus_S52_bc47__testmultiplegenomes.RAST.CDS.4660.
- 4-hydroxy-2-oxoglutarate(2-) <=> glyoxylate + Pyruvate in the cytosol. 2-dehydro-3-deoxy-phosphogluconate aldolase (EC 4.1.3.16, 4.1.3.42), encoded by (Vibrio_splendidus_S52_bc47__testmultiplegenomes.RAST.CDS.4345 or Vibrio_splendidus_S52_bc47__testmultiplegenomes.RAST.CDS.4382 or Vibrio_splendidus_S52_bc47__testmultiplegenomes.RAST.CDS.2343) and (Vibrio_splendidus_S52_bc47__testmultiplegenomes.RAST.CDS.4382 or Vibrio_splendidus_S52_bc47__testmultiplegenomes.RAST.CDS.2343 or Vibrio_splendidus_S52_bc47__testmultiplegenomes.RAST.CDS.4345).
- 5-Methylthioadenosine + H2O => 5-Methylthio-D-ribose + Adenine in the cytosol. methylthioadenosine nucleosidase (EC 3.2.2.16, 3.2.2.9), encoded by Vibrio_splendidus_S52_bc47__testmultiplegenomes.RAST.CDS.561 and Vibrio_splendidus_S52_bc47__testmultiplegenomes.RAST.CDS.561.
- NADP+ + L-proline <=> 1-Pyrroline-5-carboxylate + 2 H+ + NADPH in the cytosol. L-ProlineNADP+ 5-oxidoreductase, encoded by Vibrio_splendidus_S52_bc47__testmultiplegenomes.RAST.CDS.1485.
- NAD+ + L-proline => 1-Pyrroline-5-carboxylate + 2 H+ + NADH in the cytosol. L-ProlineNAD+ 5-Oxidoreductase (EC 1.5.1.2, 1.5.99.8), encoded by Vibrio_splendidus_S52_bc47__testmultiplegenomes.RAST.CDS.1485.
- FAD + L-proline => 1-Pyrroline-5-carboxylate + FADH2 + H+ in the cytosol. Proline Dehydrogenase (EC 1.5.-.-, 1.5.99.8), encoded by Vibrio_splendidus_S52_bc47__testmultiplegenomes.RAST.CDS.4319.
- 2-Oxoglutarate + N2-Succinyl-L-ornithine => L-glutamate + N2-Succinyl-L-glutamate 5-semialdehyde in the cytosol. Succinylornithine transaminase (EC 2.6.1.81), encoded by Vibrio_splendidus_S52_bc47__testmultiplegenomes.RAST.CDS.1316.
- ATP + L-glutamate => ADP + L-Glutamate 5-phosphate in the cytosol. glutamate 5-kinase (EC 2.7.2.11), encoded by Vibrio_splendidus_S52_bc47__testmultiplegenomes.RAST.CDS.1728.
- L-Glutamate 5-phosphate + H+ + NADPH <=> L-Glutamate 5-semialdehyde + NADP+ + phosphate in the cytosol. Glutamate-5-semialdehyde dehydrogenase, reversible, encoded by Vibrio_splendidus_S52_bc47__testmultiplegenomes.RAST.CDS.1729.
- H2O + NAD+ + N2-Succinyl-L-glutamate 5-semialdehyde => 2 H+ + NADH + N2-Succinyl-L-glutamate in the cytosol. Succinylglutamic semialdehyde dehydrogenase (EC 1.2.1.71), encoded by Vibrio_splendidus_S52_bc47__testmultiplegenomes.RAST.CDS.1318.
- H2O + N2-Succinyl-L-glutamate => L-glutamate + Succinate in the cytosol. Succinylglutamate desuccinylase (EC 3.5.1.96), encoded by Vibrio_splendidus_S52_bc47__testmultiplegenomes.RAST.CDS.2788.

Genes: Vibrio_splendidus_S52_bc47__testmultiplegenomes.RAST.CDS.1288, Vibrio_splendidus_S52_bc47__testmultiplegenomes.RAST.CDS.2339, Vibrio_splendidus_S52_bc47__testmultiplegenomes.RAST.CDS.3455, Vibrio_splendidus_S52_bc47__testmultiplegenomes.RAST.CDS.3453, Vibrio_splendidus_S52_bc47__testmultiplegenomes.RAST.CDS.3454, Vibrio_splendidus_S52_bc47__testmultiplegenomes.RAST.CDS.1435, Vibrio_splendidus_S52_bc47__testmultiplegenomes.RAST.CDS.1250, Vibrio_splendidus_S52_bc47__testmultiplegenomes.RAST.CDS.2338, Vibrio_splendidus_S52_bc47__testmultiplegenomes.RAST.CDS.1317, Vibrio_splendidus_S52_bc47__testmultiplegenomes.RAST.CDS.1249, Vibrio_splendidus_S52_bc47__testmultiplegenomes.RAST.CDS.4283, Vibrio_splendidus_S52_bc47__testmultiplegenomes.RAST.CDS.4660, Vibrio_splendidus_S52_bc47__testmultiplegenomes.RAST.CDS.2237, Vibrio_splendidus_S52_bc47__testmultiplegenomes.RAST.CDS.2236, Vibrio_splendidus_S52_bc47__testmultiplegenomes.RAST.CDS.4345, Vibrio_splendidus_S52_bc47__testmultiplegenomes.RAST.CDS.4382, Vibrio_splendidus_S52_bc47__testmultiplegenomes.RAST.CDS.2343, Vibrio_splendidus_S52_bc47__testmultiplegenomes.RAST.CDS.1729, Vibrio_splendidus_S52_bc47__testmultiplegenomes.RAST.CDS.1728, Vibrio_splendidus_S52_bc47__testmultiplegenomes.RAST.CDS.561, Vibrio_splendidus_S52_bc47__testmultiplegenomes.RAST.CDS.1485, Vibrio_splendidus_S52_bc47__testmultiplegenomes.RAST.CDS.4319, Vibrio_splendidus_S52_bc47__testmultiplegenomes.RAST.CDS.2788, Vibrio_splendidus_S52_bc47__testmultiplegenomes.RAST.CDS.1318, Vibrio_splendidus_S52_bc47__testmultiplegenomes.RAST.CDS.1316, Vibrio_splendidus_S52_bc47__testmultiplegenomes.RAST.CDS.419, Vibrio_splendidus_S52_bc47__testmultiplegenomes.RAST.CDS.426, Vibrio_splendidus_S52_bc47__testmultiplegenomes.RAST.CDS.422, Vibrio_splendidus_S52_bc47__testmultiplegenomes.RAST.CDS.420, Vibrio_splendidus_S52_bc47__testmultiplegenomes.RAST.CDS.425, Vibrio_splendidus_S52_bc47__testmultiplegenomes.RAST.CDS.424, Vibrio_splendidus_S52_bc47__testmultiplegenomes.RAST.CDS.423

Subsystem: Arginine and proline metabolism